# Lysine biosynthesis - Nostoc piscinale
KEGG pathway npz00300
Organism: Nostoc piscinale (Prokaryotes > Bacteria > Cyanobacteriota > Nostoc)
Derived from the reference map by orthology, which does not show that the pathway is active here.
Only part of this genome's gene assignments is listed here.
Class: Metabolism > Amino acid metabolism

Reactions:
LL-2,6-Diaminoheptanedioate <=> meso-2,6-Diaminoheptanedioate (R02735, EC 5.1.1.7). Catalysed by diaminopimelate epimerase: ACX27_02640, ACX27_18955.
meso-2,6-Diaminoheptanedioate => L-Lysine. meso-2,6-Diaminoheptanedioate <=> L-Lysine + CO2 (R00451, EC 4.1.1.20). Catalysed by diaminopimelate decarboxylase: ACX27_05660.
N-Succinyl-2-L-amino-6-oxoheptanedioate <=> N-Succinyl-LL-2,6-diaminoheptanedioate. N-Succinyl-LL-2,6-diaminoheptanedioate + 2-Oxoglutarate <=> N-Succinyl-2-L-amino-6-oxoheptanedioate + L-Glutamate (R04475, EC 2.6.1.17). Catalysed by acetylornithine/N-succinyldiaminopimelate aminotransferase: ACX27_07790.

Modules complete in this genome:
Lysine biosynthesis, DAP aminotransferase pathway, aspartate => lysine (M00527)
